One subsystem of 61621 (GEMsforTrophicLevels), a genome-scale metabolic model of Rhinopithecus bieti: 106 reactions and 143 genes.

- ADP + H2O -> AMP + H+ + Pi in the cytosol. HMR_3998 (EC 3.6.1.5, 3.6.1.6), encoded by ENTPD4 or ENTPD1 or ENTPD3 or ENTPD8 or ENTPD2 or ENTPD5 or CANT1 or ENTPD6. PMID 11278936.
- ATP -> cAMP + PPi in the cytosol. HMR_4000 (EC 4.6.1.1, 4.6.1.2), encoded by (GUCY1B1 and GUCY1A1) or ENSRBIG00000010846 or ADCY6 or NPR2 or GUCY2C or ADCY7 or ADCY9 or ADCY3 or ADCY10 or ADCY4 or ADCY8 or ADCY2 or GUCY2D or ENSRBIG00000039890 or NPR1 or ADCY5 or ADCY1 or GUCY2F. PMID 10966920, 15659711.
- cAMP + H2O -> AMP + H+ in the cytosol. HMR_4014 (EC 3.1.4.17), encoded by PDE1B or PDE2A or PDE8B or PDE10A or PDE6H or PDE9A or PDE4C or PDE1C or PDE6G or PDE3B or PDE6B or PDE6D or PDE4A or IL18BP or PDE6A or PDE1A or PDE5A or PDE7A or PDE4B or PDE11A or PDE8A or PDE4D or PDE6C or PDE7B. PMID 10441464, 11368177, 14604994, 17324123, 3007144.
- 2 ADP <-> AMP + ATP in the cytosol. HMR_4002 (EC 2.7.4.3), encoded by AK2 or AK3 or AK8 or AK5 or ENSRBIG00000034209 or AK6 or AK7 or AK4 or AK9 or LOC108512252 or LOC108514681 or AK1 or LOC108523917. PMID 16798851, 1969292, 211388, 6182143, 6244157.
- 2 ADP <-> AMP + ATP in the mitochondria. HMR_4004 (EC 2.7.4.3), encoded by AK2 or AK3 or AK8 or AK5 or ENSRBIG00000034209 or AK6 or AK7 or AK4 or AK9 or LOC108512252 or LOC108514681 or AK1 or LOC108523917. PMID 16798851, 1969292, 211388, 6182143, 6244157.
- AMP + H2O -> adenosine + Pi in the cytosol. HMR_4010 (EC 3.1.3.5), encoded by ENSRBIG00000007793 or NT5C1A or NT5C1B or NT5E or RBAK or NT5C3B or NT5C or ACP3 or NT5C2 or NT5C3A. PMID 1550832.
- adenosine + ATP -> ADP + AMP + H+ in the cytosol. HMR_4012 (EC 2.7.1.20, 2.7.1.74), encoded by DCK or ADK or LOC108529493. PMID 132087, 3030413, 6315069.
- adenosine + H2O -> inosine + NH3 in the cytosol. HMR_4481 (EC 3.5.4.4), encoded by ADA or ADA2 or ENSRBIG00000044597. PMID 15016824.
- inosine + Pi <-> hypoxanthine + ribose-1-phosphate in the cytosol. HMR_4574 (EC 2.4.2.1), encoded by PNP. PMID 2301, 37803.
- H2O + hypoxanthine + NAD+ -> H+ + NADH + xanthine in the cytosol. HMR_4519 (EC 1.17.1.4), encoded by XDH. PMID 2713424, 8248161.
- H2O + NAD+ + xanthine -> H+ + NADH + urate in the cytosol. HMR_4646 (EC 1.17.1.4), encoded by XDH. PMID 11246119, 12632927.
- H2O2 + urate <-> alloxan + 2 H+ + urea in the cytosol. HMR_6602 (EC 1.11.1.7), encoded by EPX or PXDNL or LPO or PRDX6 or PXDN. PMID 10600166.
- H2O + urate radical <-> hydroxide + urate in the cytosol. HMR_6605, no gene assigned. PMID 8325534.
- ascorbate + urate radical <-> monodehydroascorbate + urate in the cytosol. HMR_6606, no gene assigned. PMID 8325534.
- H2O + urate radical <-> hydroxyl radical + urate in the cytosol. HMR 6607, no gene assigned.
- H2O + O2 + urate <-> 5-hydroxyisourate + H2O2 in the cytosol. Urate:Oxygen Oxidoreductase (EC 1.7.3.3), no gene assigned.
- 5-hydroxyisourate + H2O -> allantoin + CO2 in the cytosol. HMR_6610, no gene assigned. PMID 8248161, 11342423.
- allantoin + H2O <-> allantoate + H+ in the cytosol. HMR_6609 (EC 3.5.2.5), no gene assigned. PMID 11342423, 8248161.
- allantoate + H2O -> urea + ureidoglycolate in the cytosol. HMR_6601 (EC 3.5.3.4), encoded by LOC108515525.
- 5-hydroxyisourate + H2O <-> 5-Hydroxy-2-oxo-4-ureido-2,5-dihydro-1H-imidazole-5-carboxylate in the cytosol. 5-hydroxyisourate amidohydrolase (EC 3.5.2.17), no gene assigned.
- urate -> H+ + urate radical in the cytosol. RE2591C (EC 2.5.1.18), no gene assigned. PMID 8325534.
- H2O + O2 + xanthine -> H2O2 + urate in the cytosol. HMR_4649 (EC 1.17.3.2), encoded by XDH. PMID 16087479, 1643670, 16756494, 18600557, 8343533.
- Pi + xanthosine <-> ribose-1-phosphate + xanthine in the cytosol. HMR_4663 (EC 2.4.2.1), encoded by PNP. PMID 2301, 37803.
- guanosine + Pi <-> guanine + ribose-1-phosphate in the cytosol. HMR_4651 (EC 2.4.2.15, 2.4.2.1), encoded by PNP. PMID 2301, 37803.
- guanine + H2O -> NH3 + xanthine in the cytosol. HMR_4518 (EC 3.5.4.3), encoded by GDA. PMID 10348987, 14342518, 16742482, 4821397, 4822729, 950009.
- 2-deoxy-D-ribose-1-phosphate + guanine <-> deoxyguanosine + Pi in the cytosol. HMR_4603 (EC 2.4.2.1, 2.4.2.4), encoded by PNP or TYMP. PMID 2301, 37803.
- ATP + deoxyguanosine -> ADP + dGMP + H+ in the cytosol. HMR_4600 (EC 2.7.1.113), encoded by DGUOK. PMID 15748706.
- dGMP + H2O -> deoxyguanosine + Pi in the cytosol. HMR_4602 (EC 3.1.3.5), encoded by ENSRBIG00000007793 or NT5C1A or NT5C1B or NT5E or RBAK or NT5C3B or NT5C or ACP3 or NT5C2 or NT5C3A. PMID 11690631, 17405878, 6284244, 7999131.
- ADP + dGDP <-> ATP + dGMP in the cytosol. HMR_5353 (EC 2.7.4.8), encoded by GUK1. PMID 164875, 211390, 3024975, 4307347, 5552394.
- H2O + hypoxanthine + O2 -> H2O2 + xanthine in the cytosol. HMR_4520 (EC 1.17.3.2), encoded by XDH. PMID 11993848, 1643670, 3010873, 8343533.
- 2-deoxy-D-ribose-1-phosphate + hypoxanthine <-> deoxyinosine + Pi in the cytosol. HMR_4709 (EC 2.4.2.1, 2.4.2.4), encoded by PNP or TYMP. PMID 2301, 37803.
- ATP + inosine -> ADP + H+ + IMP in the cytosol. Insosine Kinase (EC 2.7.1.73), no gene assigned.
- FAICAR <-> H2O + IMP in the cytosol. HMR_4038 (EC 3.5.4.10), encoded by ATIC. PMID 8567683, 9332377.
- H2O + IMP + NAD+ -> H+ + NADH + xanthosine-5-phosphate in the cytosol. HMR_4040 (EC 1.1.1.205), encoded by IMPDH1 or IMPDH2. PMID 4371273.
- ATP + glutamine + H2O + xanthosine-5-phosphate -> AMP + glutamate + GMP + 2 H+ + PPi in the cytosol. HMR_4046 (EC 6.3.5.2), encoded by GMPS. PMID 3436958, 6260205, 8089153.
- ADP + GDP <-> ATP + GMP in the cytosol. HMR_4020 (EC 2.7.4.8), encoded by GUK1. PMID 8663313.
- GMP + H+ + NADPH -> IMP + NADP+ + NH3 in the cytosol. HMR_4419 (EC 1.7.1.7), encoded by GMPR2 or GMPR. PMID 12009299, 12669231.
- aspartate + GTP + IMP -> adenylosuccinate + GDP + 2 H+ + Pi in the cytosol. HMR_4042 (EC 6.3.4.4), encoded by ADSS2 or ADSS1. PMID 1592113.
- AMP + fumarate <-> adenylosuccinate in the cytosol. HMR_4412 (EC 4.3.2.2), encoded by ADSL or TNRC6B. PMID 1872474.
- H2O + IMP -> inosine + Pi in the cytosol. HMR_4417 (EC 3.1.3.5), encoded by ENSRBIG00000007793 or NT5C1A or NT5C1B or NT5E or RBAK or NT5C3B or NT5C or ACP3 or NT5C2 or NT5C3A. PMID 11690631, 7999131.
- GMP + H2O -> guanosine + Pi in the cytosol. HMR_4449 (EC 3.1.3.5), encoded by ENSRBIG00000007793 or NT5C1A or NT5C1B or NT5E or RBAK or NT5C3B or NT5C or ACP3 or NT5C2 or NT5C3A. PMID 10899995.
- ATP + NH3 + xanthosine-5-phosphate -> AMP + GMP + H+ + PPi in the cytosol. HMR_4453 (EC 6.3.4.1), encoded by GMPS. PMID 6260205, 6698284, 7559506, 7706277, 8089153.
- H2O + xanthosine-5-phosphate -> Pi + xanthosine in the cytosol. HMR_4705 (EC 3.1.3.5), encoded by ENSRBIG00000007793 or NT5C1A or NT5C1B or NT5E or RBAK or NT5C3B or NT5C or ACP3 or NT5C2 or NT5C3A. PMID 11690631, 17405878, 6284244, 7999131.
- adenosine + GTP -> AMP + GDP + H+ in the cytosol. Adenosine Kinase, no gene assigned. PMID 16816105, 17403938.
- adenosine + dGTP -> AMP + dGDP + H+ in the cytosol. Adenosine Kinase, no gene assigned. PMID 16816105, 17403938.
- dGDP + H+ + PEP -> dGTP + pyruvate in the cytosol. HMR_4573 (EC 2.7.1.40), encoded by PKLR or PKM. PMID 1009117, 7154942.
- ADP + dGTP <-> ATP + dGDP in the cytosol. HMR_4570 (EC 2.7.4.6), encoded by LOC108531926 or NME3 or NME6 or NME7 or ENSRBIG00000037529 or NME4 or ENSRBIG00000044790. PMID 11768308, 2546816, 2832402.
- AMP + H2O -> adenosine + Pi in the extracellular. HMR_4081 (EC 3.1.3.5), encoded by ENSRBIG00000007793 or NT5C1A or NT5C1B or NT5E or RBAK or NT5C3B or NT5C or ACP3 or NT5C2 or NT5C3A. PMID 1550832.
- adenosine + H2O -> inosine + NH3 in the extracellular. HMR_4482 (EC 3.5.4.4), encoded by ADA or ADA2 or ENSRBIG00000044597. PMID 15016824.
- AMP + H2O -> adenosine + Pi in the mitochondria. HMR_4082 (EC 3.1.3.5), encoded by ENSRBIG00000007793 or NT5C1A or NT5C1B or NT5E or RBAK or NT5C3B or NT5C or ACP3 or NT5C2 or NT5C3A. PMID 1550832.
- GTP -> cGMP + PPi in the cytosol. HMR_4022 (EC 4.6.1.1, 4.6.1.2), encoded by (GUCY1B1 and GUCY1A1) or ENSRBIG00000010846 or ADCY6 or NPR2 or GUCY2C or ADCY7 or ADCY9 or ADCY3 or ADCY10 or ADCY4 or ADCY8 or ADCY2 or GUCY2D or ENSRBIG00000039890 or NPR1 or ADCY5 or ADCY1 or GUCY2F. PMID 11952099.
- cGMP + H2O -> GMP + H+ in the cytosol. HMR_4048 (EC 3.1.4.17, 3.1.4.35), encoded by PDE1B or PDE2A or PDE8B or PDE10A or PDE6H or PDE9A or PDE4C or PDE1C or PDE6G or PDE3B or PDE6B or PDE6D or PDE4A or IL18BP or PDE6A or PDE1A or PDE5A or PDE7A or PDE4B or PDE11A or PDE8A or PDE4D or PDE6C or PDE7B. PMID 14604994.
- AMP + H2O -> IMP + NH3 in the cytosol. HMR_4080 (EC 3.5.4.17, 3.5.4.6), encoded by AMPD3 or AMPD2 or AMPD1. PMID 12482028, 7034783.
- AMP + PPi <-> adenine + PRPP in the cytosol. HMR_4085 (EC 2.4.2.7), encoded by APRT. PMID 6778226, 692402.
- 2-deoxy-D-ribose-1-phosphate + adenine <-> deoxyadenosine + Pi in the cytosol. HMR_4695 (EC 2.4.2.1, 2.4.2.4), encoded by PNP or TYMP. PMID 2301, 37803.
- deoxyadenosine + H2O -> deoxyinosine + NH3 in the cytosol. HMR_4694 (EC 3.5.4.4), encoded by ADA or ADA2 or ENSRBIG00000044597. PMID 12381379, 4625871, 9388.
- adenine + H2O -> hypoxanthine + NH3 in the cytosol. HMR_9797, no gene assigned.
- glutamine + H2O + PRPP -> 5-phosphoribosylamine + glutamate + PPi in the cytosol. HMR_4406 (EC 2.4.2.14), encoded by PPAT. PMID 447621, 8380692.
- 5-phosphoribosylamine + ATP + glycine -> ADP + GAR + H+ + Pi in the cytosol. HMR_4799 (EC 6.3.4.13), encoded by GART. PMID 8299947.
- AMP + PPi <-> adenine + PRPP in the extracellular. HMR_4086 (EC 2.4.2.7), encoded by APRT. PMID 6778226, 692402.
- GDP + H2O -> GMP + H+ + Pi in the extracellular. HMR_4134 (EC 3.6.1.5, 3.6.1.6, 3.6.1.42), encoded by ENTPD4 or ENTPD1 or ENTPD3 or ENTPD8 or ENTPD2 or ENTPD5 or CANT1 or ENTPD6. PMID 8529670.
- GMP + H2O -> guanosine + Pi in the extracellular. HMR_4450 (EC 3.1.3.5), encoded by ENSRBIG00000007793 or NT5C1A or NT5C1B or NT5E or RBAK or NT5C3B or NT5C or ACP3 or NT5C2 or NT5C3A. PMID 10899995.
- ADP + GDP <-> ATP + GMP in the mitochondria. HMR_4135 (EC 2.7.4.8), encoded by GUK1. PMID 8663313.
- ADP + GMP + H+ -> ATP + guanosine in the mitochondria. HMR_4451 (EC 2.7.1.73), no gene assigned.
- GTP + H2O -> GMP + H+ + PPi in the cytosol. HMR_4168 (EC 3.6.1.19, 3.6.1.8), encoded by ITPA. PMID 11278832, 4310599.
- GDP + H+ + PEP -> GTP + pyruvate in the cytosol. HMR_4171 (EC 2.7.1.40), encoded by PKLR or PKM. PMID 1009117, 7154942.
- H2O + ITP -> H+ + IDP + Pi in the extracellular. HMR_4290 (EC 3.6.1.5), encoded by ENTPD1 or ENTPD3 or ENTPD8. PMID 15652174, 16752921, 17095758.
- glucose + ITP -> glucose-6-phosphate + H+ + IDP in the cytosol. HMR_4486 (EC 2.7.1.1), encoded by HKDC1 or HK2 or HK3 or HK1. PMID 16906315, 7061426, 7150652, 8717435.
- ADP + ITP <-> ATP + IDP in the cytosol. HMR_4291 (EC 2.7.4.6), encoded by LOC108531926 or NME3 or NME6 or NME7 or ENSRBIG00000037529 or NME4 or ENSRBIG00000044790. PMID 11768308.
- fructose + ITP -> fructose-6-phosphate + H+ + IDP in the cytosol. HMR_4488 (EC 2.7.1.1), encoded by HKDC1 or HK2 or HK3 or HK1. PMID 16906315, 7061426, 7150652, 8717435.
- ITP + mannose -> H+ + IDP + mannose-6-phosphate in the cytosol. HMR_4492 (EC 2.7.1.1), encoded by HKDC1 or HK2 or HK3 or HK1. PMID 16906315, 7061426, 7150652, 8717435.
- glucosamine + ITP -> glucosamine-6-phosphate + H+ + IDP in the cytosol. HMR_4495 (EC 2.7.1.1), encoded by HKDC1 or HK2 or HK3 or HK1. PMID 16906315, 7061426, 7150652, 8717435.
- ATP + thioredoxin -> dATP + H2O + oxidized thioredoxin in the cytosol. HMR_4611 (EC 1.17.4.1), encoded by (RRM2B and RRM2 and TXN2 and RRM1) or (RRM2B and RRM2 and RRM1). PMID 6121703, 8074691.
- dATP + glucose -> dADP + glucose-6-phosphate + H+ in the cytosol. HMR_4487 (EC 2.7.1.1), encoded by HKDC1 or HK2 or HK3 or HK1. PMID 16906315, 7061426, 7150652, 8717435.
- dADP + H+ + PEP -> dATP + pyruvate in the cytosol. HMR_4421 (EC 2.7.1.40), encoded by PKLR or PKM. PMID 1009117, 7154942.
- dATP + fructose -> dADP + fructose-6-phosphate + H+ in the cytosol. HMR_4489 (EC 2.7.1.1), encoded by HKDC1 or HK2 or HK3 or HK1. PMID 16906315, 7061426, 7150652, 8717435.
- ADP + dADP <-> ATP + dAMP in the cytosol. HMR_4480 (EC 2.7.4.11, 2.7.4.3), encoded by ACAD8 or AK2 or ACADM or AK3 or AK8 or ACADVL or AK5 or ENSRBIG00000034209 or AK6 or AK7 or AK4 or ACAD9 or ACOX3 or AK9 or LOC108512252 or AK1 or LOC108523917. PMID 11768308.
- dAMP + H2O -> deoxyadenosine + Pi in the cytosol. HMR_4632 (EC 3.1.3.5), encoded by ENSRBIG00000007793 or NT5C1A or NT5C1B or NT5E or RBAK or NT5C3B or NT5C or ACP3 or NT5C2 or NT5C3A. PMID 11690631, 17405878, 6284244, 7999131.
- ADP + dATP <-> ATP + dADP in the cytosol. HMR_4044 (EC 2.7.4.6), encoded by LOC108531926 or NME3 or NME6 or NME7 or ENSRBIG00000037529 or NME4 or ENSRBIG00000044790. PMID 11768308.
- dATP + mannose -> dADP + H+ + mannose-6-phosphate in the cytosol. HMR_4493 (EC 2.7.1.1), encoded by HKDC1 or HK2 or HK3 or HK1. PMID 16906315, 7061426, 7150652, 8717435.
- dATP + glucosamine -> dADP + glucosamine-6-phosphate + H+ in the cytosol. HMR_4496 (EC 2.7.1.1), encoded by HKDC1 or HK2 or HK3 or HK1. PMID 16906315, 7061426, 7150652, 8717435.
- ADP + thioredoxin -> dADP + H2O + oxidized thioredoxin in the cytosol. HMR_4612 (EC 1.17.4.1), encoded by (RRM2B and RRM2 and TXN2 and RRM1) or (RRM2B and RRM2 and RRM1). PMID 6121703, 8074691.
- GTP + thioredoxin -> dGTP + H2O + oxidized thioredoxin in the cytosol. HMR_4614 (EC 1.17.4.1), encoded by (RRM2B and RRM2 and TXN2 and RRM1) or (RRM2B and RRM2 and RRM1). PMID 6121703, 8074691.
- GDP + thioredoxin -> dGDP + H2O + oxidized thioredoxin in the cytosol. HMR_4615 (EC 1.17.4.1), encoded by (RRM2B and RRM2 and TXN2 and RRM1) or (RRM2B and RRM2 and RRM1). PMID 6121703, 8074691.
- CTP + thioredoxin -> dCTP + H2O + oxidized thioredoxin in the cytosol. HMR_4617 (EC 1.17.4.1), encoded by (RRM2B and RRM2 and TXN2 and RRM1) or (RRM2B and RRM2 and RRM1). PMID 6121703, 8074691.
- thioredoxin + UTP -> dUTP + H2O + oxidized thioredoxin in the cytosol. HMR_4618 (EC 1.17.4.1), encoded by (RRM2B and RRM2 and TXN2 and RRM1) or (RRM2B and RRM2 and RRM1). PMID 6121703, 8074691.
- CDP + thioredoxin -> dCDP + H2O + oxidized thioredoxin in the cytosol. HMR_4619 (EC 1.17.4.1), encoded by (RRM2B and RRM2 and TXN2 and RRM1) or (RRM2B and RRM2 and RRM1). PMID 6121703, 8074691.
- thioredoxin + UDP -> dUDP + H2O + oxidized thioredoxin in the cytosol. HMR_4621 (EC 1.17.4.1), encoded by (RRM2B and RRM2 and TXN2 and RRM1) or (RRM2B and RRM2 and RRM1). PMID 6121703, 8074691.
- 5-phosphoribosyl-4-carboxy-5-aminoimidazole + H+ <-> AIR + CO2 in the cytosol. HMR_4804 (EC 4.1.1.21), encoded by PAICS. PMID 4772278.
- ATP + glutamine + H2O + N-formyl-GAR -> 5-phosphoribosylformylglycinamidine + ADP + glutamate + H+ + Pi in the cytosol. HMR_4808 (EC 6.3.5.3), encoded by PFAS. PMID 6722784.
- 5-phosphoribosylformylglycinamidine + ATP -> ADP + AIR + 2 H+ + Pi in the cytosol. HMR_4802 (EC 6.3.3.1), encoded by GART. PMID 4084560.
- 5-phosphoribosyl-4-carboxy-5-aminoimidazole + aspartate + ATP -> ADP + H+ + Pi + SAICAR in the cytosol. HMR_4810 (EC 6.3.2.6), encoded by PAICS. PMID 17224163.
- AICAR + fumarate <-> SAICAR in the cytosol. HMR_4812 (EC 4.3.2.2), encoded by ADSL or TNRC6B. PMID 1872474.
- 10-formyl-THF + AICAR <-> FAICAR + THF in the cytosol. HMR_4814 (EC 2.1.2.3), encoded by ATIC. PMID 11381136.
- GTP + uridine -> GDP + H+ + UMP in the cytosol. HMR_5301 (EC 2.7.1.48), encoded by LOC108544133 or UCK1.
- H2O2 + urate <-> alloxan + 2 H+ + urea in the extracellular. HMR_6603 (EC 1.11.1.7), encoded by EPX or PXDNL or LPO or PRDX6 or PXDN. PMID 10600166.
- ADP-ribose + H2O -> AMP + 2 H+ + ribose-5-phosphate in the cytosol. HMR_7144 (EC 3.6.1.13, 3.6.1.53), encoded by NUDT5 or NUDT9 or TRPM2 or ADPRM.
- H2O + hypoxanthine + O2 -> H2O2 + xanthine in the peroxisome. HMR_8755 (EC 1.17.3.2), encoded by XDH.
- H2O + NAD+ + xanthine -> H+ + NADH + urate in the peroxisome. HMR_4648 (EC 1.17.1.4), encoded by XDH. PMID 11246119, 12632927.
- H2O + O2 + xanthine -> H2O2 + urate in the peroxisome. HMR_4650 (EC 1.17.3.2), encoded by XDH. PMID 16087479, 1643670, 16756494, 18600557, 8343533.
- ADP + GTP <-> ATP + GDP in the cytosol. HMR_4016 (EC 2.7.4.6), encoded by LOC108531926 or NME3 or NME6 or NME7 or ENSRBIG00000037529 or NME4 or ENSRBIG00000044790. PMID 11768308.
- ADP + GTP <-> ATP + GDP in the mitochondria. HMR_4018 (EC 2.7.4.6), encoded by LOC108531926 or NME3 or NME6 or NME7 or ENSRBIG00000037529 or NME4 or ENSRBIG00000044790. PMID 11768308.
- ADP + dATP -> ATP + dADP in the mitochondria. HMR_4420 (EC 2.7.4.6), encoded by LOC108531926 or NME3 or NME6 or NME7 or ENSRBIG00000037529 or NME4 or ENSRBIG00000044790. PMID 11768308.
- ADP + dGTP -> ATP + dGDP in the mitochondria. HMR_4572 (EC 2.7.4.6), encoded by LOC108531926 or NME3 or NME6 or NME7 or ENSRBIG00000037529 or NME4 or ENSRBIG00000044790. PMID 11768308, 2546816, 2832402.
- H2O + 3-Adenosine Monophosphate -> adenosine + Pi in the lysosome. 3'-Nucleotidase (AMP), Lysosomal (EC 3.1.3.2), encoded by ACP2 or ACP6 or ACP3 or ACP5.
- H2O2 + urate <-> 2 H+ + urea + alloxan in the nucleus. Peroxidase (EC 1.11.1.7), encoded by MPO. PMID 10600166.

Genes: ENTPD4, ENTPD1, ENTPD3, ENTPD8, ENTPD2, ENTPD5, CANT1, ENTPD6, GUCY1B1, GUCY1A1, ENSRBIG00000010846, ADCY6, NPR2, GUCY2C, ADCY7, ADCY9, ADCY3, ADCY10, ADCY4, ADCY8, ADCY2, GUCY2D, ENSRBIG00000039890, NPR1, ADCY5, ADCY1, GUCY2F, AK2, AK3, AK8, AK5, ENSRBIG00000034209, AK6, AK7, AK4, AK9, LOC108512252, LOC108514681, AK1, LOC108523917, ENSRBIG00000007793, NT5C1A, NT5C1B, NT5E, RBAK, NT5C3B, NT5C, ACP3, NT5C2, NT5C3A, DCK, ADK, LOC108529493, PDE1B, PDE2A, PDE8B, PDE10A, PDE6H, PDE9A, PDE4C, PDE1C, PDE6G, PDE3B, PDE6B, PDE6D, PDE4A, IL18BP, PDE6A, PDE1A, PDE5A, PDE7A, PDE4B, PDE11A, PDE8A, PDE4D, PDE6C, PDE7B, GUK1, ATIC, IMPDH1, IMPDH2, ADSS2, ADSS1, GMPS, AMPD3, AMPD2, AMPD1, APRT, ITPA, PKLR, PKM, PPAT, ADSL, TNRC6B, GMPR2, GMPR, ACAD8, ACADM, ACADVL, ACAD9, ACOX3, ADA, ADA2, ENSRBIG00000044597, HKDC1, HK2, HK3, HK1, GDA, XDH, PNP, DGUOK, TYMP, RRM2B, RRM2, TXN2, RRM1, GART, PAICS, PFAS, LOC108544133, UCK1, LOC108515525, EPX, PXDNL, LPO, PRDX6, PXDN, NUDT5, NUDT9, TRPM2, ADPRM, LOC108531926, NME3, NME6, NME7, ENSRBIG00000037529, NME4, ENSRBIG00000044790, ACP2, ACP6, ACP5, MPO

Subsystem: Purine metabolism